Pathway: MAPK signaling pathway - fly - Pogonomyrmex barbatus (red harvester ant)
KEGG pathway pbar04013
Organism: Pogonomyrmex barbatus (red harvester ant) (Eukaryotes > Animals > Insects > Hymenoptera)
Derived from the reference map by orthology, which does not show that the pathway is active here.
Class: Environmental Information Processing > Signal transduction

The mitogen-activated protein kinase (MAPK) signaling cascades that are highly conserved from yeast to mammals use protein phosphorylation to convey signals intracellularly, and play a crucial role in mitosis, apoptosis, motility and metabolism. In fruit fly, three major classes of MAPK pathways have been distinguished with little or no redundancy, including extracellular signal-regulated kinase (ERK) / Rolled, c-Jun N-terminal kinase (JNK) / Bsk, and p38 kinase. Signals from growth factors or mitogens are dominantly transduced by the ERK pathway, whereas the JNK and p38 pathways are activated mostly by environmental stresses. The MAPK signaling cascades are typically linked to regulation of gene expression, because transcription factors are often the targets of regulatory phosphorylation events.

Interactions and regulation (reference wiring, genes placed by orthology)
  Key: -> activation, -| inhibition, => induced expression, =| repressed expression, --- binding, -+- dissociation, ..> indirect effect, -/- lost interaction, ... state change.
  105422780 [VN] -> Egfr
  Egfr -> Shc; 105434376 [DOS]
  Shc -> Sos
  Sos -> Ras85D
  Ras85D -> 105434155 [BRAF]/105434156 [BRAF]
  105434155 [BRAF]/105434156 [BRAF] --- 14-3-3zeta
  105434155 [BRAF]/105434156 [BRAF] phosphorylates Dsor1
  Dsor1 phosphorylates rl
  rl -| cic; gro/105433265 [GRO]/105433370 [GRO]; aop (phosphorylation)
  rl phosphorylates pnt
  pnt => 105431744 [PROX1]
  gro/105433265 [GRO]/105433370 [GRO] =| tll; 105432525 [HKB]
  cic =| tll; 105432525 [HKB]
  aop =| 105431744 [PROX1]; 105434207 [LZ]
  105434207 [LZ] => 105431744 [PROX1]
  105432569 [KEK1] -| Egfr
  105425647 [TOR] -> Shc; 105434376 [DOS]; 105429975 [PTPN11]
  105429975 [PTPN11] -> drk; 105434376 [DOS]
  drk -> 105434376 [DOS]; Sos
  vap -| Ras85D
  boss -| sev
  sev -> drk; 105434376 [DOS]; 105429975 [PTPN11]
  sty -| drk
  sty -> RasGAP1
  RasGAP1 -| Ras85D
  mts dephosphorylates ksr and 105434155 [BRAF]/105434156 [BRAF]
  ksr --- 14-3-3zeta
  msk -> rl
  emb -| aop
  eff -| ttk (ubiquitination)
  ttk =| 105434207 [LZ]
  Src42A phosphorylates Dok
  Src64B phosphorylates Dok
  105429165 [RREB1] -| the complex of 105428867 [JUN] + kay
  the complex of 105428867 [JUN] + kay => 105427703 [BMP4]; chic; 105424205 [DUSP10]
  105424205 [DUSP10] -| bsk (dephosphorylation)
  bsk phosphorylates 105428867 [JUN]
  bsk -| aop (phosphorylation)
  aop =| 105427703 [BMP4]; chic; 105424205 [DUSP10]
  105428867 [JUN] --- kay
  105423820 [RAW] -| the complex of 105428867 [JUN] + kay
  egr -> wgn
  wgn -> 105422477 [TRAF6]
  105422477 [TRAF6] --- 105427629 [MAP3K7]
  105427629 [MAP3K7] phosphorylates 105424720 [MAP2K7] and 105430971 [MAP2K4]
  105430971 [MAP2K4] phosphorylates bsk
  105424720 [MAP2K7] phosphorylates bsk
  Mtl/Rac1/105424183 [RAC1] -> msn; 105428193 [MAP3K9]
  msn phosphorylates 105428193 [MAP3K9] and 105427629 [MAP3K7]
  msn --- 105422477 [TRAF6]
  105428193 [MAP3K9] phosphorylates 105424720 [MAP2K7]
  105426969 [PPM1B] -| 105428193 [MAP3K9]; 105427629 [MAP3K7] (dephosphorylation)
  Cka --- bsk; 105424720 [MAP2K7]; 105428867 [JUN]; kay
  CYLD -> 105422477 [TRAF6]
  Tab2 --- 105422477 [TRAF6]; 105427629 [MAP3K7]
  Mekk1 phosphorylates lic
  lic phosphorylates 105432414 [P38]
  105432414 [P38] phosphorylates Atf-2 and Mef2
  105432414 [P38] => bi (indirect effect)
  Atf-2 => Duox/105433753 [DUOX]
  Mef2 => Sod2
  Ask1 phosphorylates lic
  105427629 [MAP3K7] phosphorylates lic
  105428193 [MAP3K9] phosphorylates lic
  105427703 [BMP4] -> tkv
  tkv ..> 105432414 [P38]

Genes
  tsl (105432605): torso-like protein [K12377]
  105427878: LOW QUALITY PROTEIN: uncharacterized protein LOC105427878 [K20227]
  fs(1)N (105431077): LOW QUALITY PROTEIN: uncharacterized protein LOC105431077 [K20228]
  105425647: LOW QUALITY PROTEIN: uncharacterized protein LOC105425647 [K12378; EC 2.7.10.1]
  aos (105433748): protein giant-lens [K02104]
  105422780: uncharacterized protein LOC105422780 [K16690]
  Egfr (105427056): epidermal growth factor receptor isoform X1 [K04361; EC 2.7.10.1]
  105432569: leucine-rich repeat-containing protein 24 [K20230]
  boss (105433162): protein bride of sevenless [K04623]
  sev (105427565): proto-oncogene tyrosine-protein kinase ROS isoform X1 [K05088; EC 2.7.10.1]
  Shc (105433457): SHC-transforming protein 1 [K06279]
  drk (105428079): protein enhancer of sevenless 2B [K04364]
  105434376: proteoglycan 4 isoform X1 [K20231]
  105429975: tyrosine-protein phosphatase corkscrew isoform X1 [K07293; EC 3.1.3.48]
  Sos (105423636): LOW QUALITY PROTEIN: protein son of sevenless [K03099]
  sty (105431762): protein sprouty homolog 2 [K17383]
  Ras85D (105428488): GTPase HRas [K07827]
  vap (105428551): ras GTPase-activating protein 1 [K04352]
  RasGAP1 (105424382): ras GTPase-activating protein 3 isoform X1 [K12380]
  105434155: raf homolog serine/threonine-protein kinase phl-like [K04365; EC 2.7.11.1]
  105434156: serine/threonine-protein kinase A-Raf-like [K04365; EC 2.7.11.1]
  14-3-3zeta (105425928): 14-3-3 protein zeta [K16197]
  mts (105425620): serine/threonine-protein phosphatase 2A catalytic subunit alpha isoform [K04382; EC 3.1.3.16]
  ave (105429723): protein aveugle [K28209]
  ksr (105424425): LOW QUALITY PROTEIN: kinase suppressor of Ras 2 [K18529; EC 2.7.11.1]
  Dsor1 (105423551): LOW QUALITY PROTEIN: dual specificity mitogen-activated protein kinase kinase dSOR1 [K04368; EC 2.7.12.2]
  rl (105424175): mitogen-activated protein kinase 1 [K04371; EC 2.7.11.24]
  msk (105426924): importin-7 [K20223]
  cic (105422092): putative transcription factor capicua isoform X1 [K20225]
  tll (105425314): nuclear receptor subfamily 2 group E member 1 [K08545]
  gro (105428097): LOW QUALITY PROTEIN: protein groucho-1-like [K04497]
  105433265: protein groucho-1 [K04497]
  105433370: protein groucho-1-like [K04497]
  105432525: zinc finger protein Xfin [K12379]
  pnt (105423609): ETS-like protein pointed, isoform P2/D isoform X1 [K02678]
  aop (105431800): ets DNA-binding protein pokkuri [K03211]
  emb (105424257): exportin-1 [K14290]
  ttk (105433015): protein tramtrack, alpha isoform isoform X1 [K09237]
  105429122: F-box-like/WD repeat-containing protein ebi [K04508]
  eff (105425304): ubiquitin-conjugating enzyme E2-17 kDa [K06689; EC 2.3.2.23]
  [EC:2.3.2.23]
  105434207: protein lozenge [K20214]
  105431744: homeobox protein prospero-like isoform X1 [K20211]
  egr (105434179): LOW QUALITY PROTEIN: uncharacterized protein LOC105434179 [K16678]
  wgn (105432788): uncharacterized protein LOC105432788 [K16679]
  Dok (105432930): uncharacterized protein LOC105432930 [K20234]
  Src42A (105426503): tyrosine-protein kinase Src42A isoform X1 [K08892; EC 2.7.10.2]
  Src64B (105433933): tyrosine-protein kinase Src64B [K05704; EC 2.7.10.2]
  msn (105422648): serine/threonine-protein kinase mig-15 isoform X1 [K08840; EC 2.7.11.1]
  Mtl (105422374): ras-related C3 botulinum toxin substrate 1 [K04392]
  105424183: ras-like GTP-binding protein RhoL [K04392]
  Rac1 (105431904): ras-related protein Rac1 [K04392]
  105422477: TNF receptor-associated factor 6-A-like isoform X1 [K03175; EC 2.3.2.27]
  CYLD (105433501): ubiquitin carboxyl-terminal hydrolase CYLD [K08601; EC 3.4.19.12]
  Tab2 (105428111): LOW QUALITY PROTEIN: TGF-beta-activated kinase 1 and MAP3K7-binding protein 3 [K04404]
  105428193: mitogen-activated protein kinase kinase kinase 11-like isoform X1 [K04417; EC 2.7.11.25]
  105427629: mitogen-activated protein kinase kinase kinase 7-like [K04427; EC 2.7.11.25]
  105426969: protein phosphatase 1A-like isoform X1 [K04461; EC 3.1.3.16]
  105424720: dual specificity mitogen-activated protein kinase kinase hemipterous-like isoform X1 [K04431; EC 2.7.12.2]
  105430971: dual specificity mitogen-activated protein kinase kinase 4-like [K04430; EC 2.7.12.2]
  bsk (105426774): stress-activated protein kinase JNK isoform X1 [K04440; EC 2.7.11.24]
  Cka (105427644): striatin-3 [K17608]
  105428867: transcription factor AP-1 [K04448]
  kay (105424364): transcription factor kayak isoform X1 [K09031]
  105429165: ras-responsive element-binding protein 1-like [K20210]
  105423820: uncharacterized protein LOC105423820 [K20235]
  105427703: protein decapentaplegic [K04662]
  chic (105432078): profilin [K05759]
  105424205: uncharacterized protein LOC105424205 isoform X1 [K20216; EC 3.1.3.16, 3.1.3.48]
  tkv (105431245): bone morphogenetic protein receptor type-1B isoform X1 [K13578; EC 2.7.11.30]
  Mekk1 (105427085): LOW QUALITY PROTEIN: mitogen-activated protein kinase kinase kinase 4 [K04428; EC 2.7.11.25]
  Ask1 (105427967): mitogen-activated protein kinase kinase kinase 5 [K04426; EC 2.7.11.25]
  lic (105431216): dual specificity mitogen-activated protein kinase kinase 6 [K04432; EC 2.7.12.2]
  105432414: mitogen-activated protein kinase 14B-like isoform X1 [K04441; EC 2.7.11.24]
  Atf-2 (105426825): LOW QUALITY PROTEIN: cyclic AMP-dependent transcription factor ATF-2-like [K04450]
  Duox (105425537): LOW QUALITY PROTEIN: dual oxidase [K13411; EC 1.6.3.1, 1.11.1.-]
  105433753: LOW QUALITY PROTEIN: dual oxidase 2-like [K13411; EC 1.6.3.1, 1.11.1.-]
  bi (105427590): optomotor-blind protein-like [K10176]
  Mef2 (105429565): myocyte-specific enhancer factor 2 isoform X1 [K09260]
  Sod2 (105433461): superoxide dismutase [Mn], mitochondrial [K04564; EC 1.15.1.1]

Related pathways
  Apoptosis - fly
